L-cysteine biosynthesis in Pandoraea anhela

Class: Amino-acid biosynthesis. Proteins placed by automatic annotation (unreviewed entries).

Sub-pathway: L-cysteine from L-serine
Step 2 of 2: cysteine synthase (EC 2.5.1.47). Genes: cysM (PAN31108_02334, A0A5E4UZ45)
  O-acetyl-L-serine + hydrogen sulfide = L-cysteine + acetate [RHEA:14829]
